A KEGG organism pathway
Organism: Andrographis paniculata (Eukaryotes > Plants > Eudicots > Acanthus family)
Derived from the reference map by orthology, which does not show that the pathway is active here.

## Reactions
- Lactosylceramide => Globotriaosylceramide. UDP-D-galactose + Lactosylceramide <=> UDP + Globotriaosylceramide (R05960, EC 2.4.1.228). Catalysed by lactosylceramide 4-alpha-galactosyltransferase: 127247612, 127253968.
- Globotriaosylceramide => Lactosylceramide. H2O + Globotriaosylceramide <=> D-Galactose + Lactosylceramide (R05961, EC 3.2.1.22). Catalysed by alpha-galactosidase: 127245017, 127255189, 127256471, 127256473, 127259543, 127263502.
- Globoside => Globotriaosylceramide. H2O + Globoside <=> N-Acetyl-D-galactosamine + Globotriaosylceramide (R05963, EC 3.2.1.52). Catalysed by hexosaminidase: 127257759, 127259949, 127260189.
- Globoside => IV4-alpha-Gal-Gb4Cer. UDP-D-galactose + Globoside <=> UDP + IV4-alpha-Gal-Gb4Cer (R11376, EC 2.4.1.228). Catalysed by lactosylceramide 4-alpha-galactosyltransferase: 127247612, 127253968.
- NORint => NOR2 antigen. UDP-D-galactose + NORint <=> UDP + NOR2 antigen (R11377, EC 2.4.1.228). Catalysed by lactosylceramide 4-alpha-galactosyltransferase: 127247612, 127253968.

This pathway is Glycosphingolipid biosynthesis - globo and isoglobo series - Andrographis paniculata.
KEGG pathway apan00603
Class: Metabolism > Glycan biosynthesis and metabolism
